Response to heavy metals

Organism: Pistacia vera
Source: Plant Reactome R-PVE-9618278; GO: response to abiotic stimulus (GO:0009628)

Inferred computationally, by protein orthology, from the curated rice pathway; names of forms and residue numbers follow that pathway's proteins.

Parent pathway: Responses to stimuli: abiotic stimuli and stresses
Contains the pathways:
- Arsenic uptake and detoxification
- Response to Aluminum stress

Genes (sub-pathways included) (27): EVM0000220, EVM0006181, EVM0014036, EVM0018875, EVM0021350, EVM0026601, EVM0028507, EVM0031432, LOC116105008, LOC116105681, LOC116109643, LOC116112102, LOC116114104, LOC116115862, LOC116116364, LOC116123095, LOC116128216, LOC116129409, LOC116129454, LOC116130345, LOC116131606, LOC116132198, LOC116132406, LOC116132407, LOC116133187, LOC116143115, LOC116145109